Pathway: Base excision repair - Rouxiella badensis subsp. acadiensis
KEGG pathway rbad03410
Organism: Rouxiella badensis subsp. acadiensis (Prokaryotes > Bacteria > Enterobacteria > Rouxiella)
Genes are placed on KEGG's reference pathway by orthology. The organism may not use every step.
Class: Genetic Information Processing > Replication and repair

## Genes
- nth (H2866_19820): endonuclease III [K10773; EC 3.2.2.-, 4.2.99.18]
- ung (H2866_12165): uracil-DNA glycosylase [K03648; EC 3.2.2.27]
- mutY (H2866_04840): A/G-specific adenine glycosylase [K03575; EC 3.2.2.31]
- mutM (H2866_08450): bifunctional DNA-formamidopyrimidine glycosylase/DNA-(apurinic or apyrimidinic site) lyase [K10563; EC 3.2.2.23, 4.2.99.18]
- nei (H2866_13500): endonuclease VIII [K05522; EC 3.2.2.-, 4.2.99.18]
- alkA (H2866_02460): DNA-3-methyladenine glycosylase 2 [K01247; EC 3.2.2.21]
- H2866_07790: DNA-3-methyladenine glycosylase I [K01246; EC 3.2.2.20]
- H2866_19480: DNA-3-methyladenine glycosylase I [K01246; EC 3.2.2.20]
- mug (H2866_05365): G/U mismatch-specific DNA glycosylase [K03649; EC 3.2.2.28]
- xthA (H2866_18240): exodeoxyribonuclease III [K01142; EC 3.1.11.2]
- nfo (H2866_01020): deoxyribonuclease IV [K01151; EC 3.1.21.2]
- polA (H2866_08160): DNA polymerase I [K02335; EC 2.7.7.7]
- recJ (H2866_04455): single-stranded-DNA-specific exonuclease RecJ [K07462; EC 3.1.-.-]
- ligA (H2866_02095): NAD-dependent DNA ligase LigA [K01972; EC 6.5.1.2]
- ligB (H2866_08380): NAD-dependent DNA ligase LigB [K01972; EC 6.5.1.2]
